A KEGG organism pathway
Organism: Corynebacterium humireducens (Prokaryotes > Bacteria > Actinomycetota > Corynebacterium)
Derived from the reference map by orthology, which does not show that the pathway is active here.

Reaction sequence 1:
1) L-Valine <=> 3-Methyl-2-oxobutanoic acid. L-Valine + 2-Oxoglutarate <=> 3-Methyl-2-oxobutanoic acid + L-Glutamate (R01214, EC 2.6.1.42). Catalysed by branched-chain amino acid aminotransferase: B842_08915.
2) 3-Methyl-2-oxobutanoic acid => 2-Dehydropantoate. 5,10-Methylenetetrahydrofolate + 3-Methyl-2-oxobutanoic acid + H2O <=> Tetrahydrofolate + 2-Dehydropantoate (R01226, EC 2.1.2.11). Catalysed by 3-methyl-2-oxobutanoate hydroxymethyltransferase: panB (B842_00445).
3) 2-Dehydropantoate <=> (R)-Pantoate. (R)-Pantoate + NADP+ <=> 2-Dehydropantoate + NADPH + H+ (R02472, EC 1.1.1.169). Catalysed by 2-dehydropantoate 2-reductase: B842_04830.
4) New starting compound: L-Aspartate => beta-Alanine. L-Aspartate <=> beta-Alanine + CO2 (R00489, EC 4.1.1.11). Catalysed by aspartate 1-decarboxylase: B842_01720.
5) (R)-Pantoate + beta-Alanine => Pantothenate. ATP + (R)-Pantoate + beta-Alanine <=> AMP + Diphosphate + Pantothenate (R02473, EC 6.3.2.1). Catalysed by pantoate--beta-alanine ligase: panC (B842_00440), B842_11230.

Reaction sequence 2:
1) Pantothenate => D-4'-Phosphopantothenate. ATP + Pantothenate <=> ADP + D-4'-Phosphopantothenate (R03018, EC 2.7.1.33). Catalysed by type I pantothenate kinase: B842_04410.
2) D-4'-Phosphopantothenate => (R)-4'-Phosphopantothenoyl-L-cysteine. CTP + D-4'-Phosphopantothenate + L-Cysteine <=> CMP + Diphosphate + (R)-4'-Phosphopantothenoyl-L-cysteine (R04231, EC 6.3.2.5). Catalysed by phosphopantothenoylcysteine decarboxylase / phosphopantothenate---cysteine ligase: B842_07140.
3) (R)-4'-Phosphopantothenoyl-L-cysteine => Pantetheine 4'-phosphate. (R)-4'-Phosphopantothenoyl-L-cysteine <=> Pantetheine 4'-phosphate + CO2 (R03269, EC 4.1.1.36). Catalysed by phosphopantothenoylcysteine decarboxylase / phosphopantothenate---cysteine ligase: B842_07140.
4) Pantetheine 4'-phosphate <=> Dephospho-CoA. ATP + Pantetheine 4'-phosphate <=> Diphosphate + Dephospho-CoA (R03035, EC 2.7.7.3). Catalysed by pantetheine-phosphate adenylyltransferase: coaD (B842_05925).
5) Dephospho-CoA => CoA. ATP + Dephospho-CoA <=> ADP + CoA (R00130, EC 2.7.1.24). Catalysed by dephospho-CoA kinase: coaE (B842_06045).

Further reactions:
* 3-Aminopropanal => beta-Alanine. 3-Aminopropanal + NAD+ + H2O <=> beta-Alanine + NADH + H+ (R00904, EC 1.2.1.3). Catalysed by aldehyde dehydrogenase (NAD+): B842_10140.
* CoA + Apo-[acyl-carrier protein] => Acyl-carrier protein + Adenosine 3',5'-bisphosphate. CoA + Apo-[acyl-carrier protein] <=> Adenosine 3',5'-bisphosphate + Acyl-carrier protein (R01625, EC 2.7.8.7). Catalysed by holo-[acyl-carrier protein] synthase: acpS (B842_10490); enterobactin synthetase component D / holo-[acyl-carrier protein] synthase: B842_08000.
* Acyl-carrier protein => Pantetheine 4'-phosphate + Apo-[acyl-carrier protein]. Acyl-carrier protein + H2O <=> Pantetheine 4'-phosphate + Apo-[acyl-carrier protein] (R01623, EC 3.1.4.14). Catalysed by [acyl-carrier-protein] phosphodiesterase: B842_08005.
* Pyruvate => (S)-2-Acetolactate. (S)-2-Acetolactate + CO2 <=> 2 Pyruvate (R00226, EC 2.2.1.6). Catalysed by acetolactate synthase I/II/III large subunit: B842_05725, B842_12600; acetolactate synthase I/III small subunit: ilvH (B842_05730).
* (S)-2-Acetolactate => (R)-2,3-Dihydroxy-3-methylbutanoate. (R)-2,3-Dihydroxy-3-methylbutanoate + NADP+ <=> (S)-2-Acetolactate + NADPH + H+ (R04439, EC 1.1.1.86). Catalysed by ketol-acid reductoisomerase: B842_05735.
* (R)-2,3-Dihydroxy-3-methylbutanoate => 3-Methyl-2-oxobutanoic acid. (R)-2,3-Dihydroxy-3-methylbutanoate <=> 3-Methyl-2-oxobutanoic acid + H2O (R04441, EC 4.2.1.9). Catalysed by dihydroxy-acid dehydratase: B842_05710.
* Pantetheine => Pantetheine 4'-phosphate. ATP + Pantetheine <=> ADP + Pantetheine 4'-phosphate (R02971, EC 2.7.1.33). Catalysed by type I pantothenate kinase: B842_04410.
* N-((R)-Pantothenoyl)-L-cysteine => (R)-4'-Phosphopantothenoyl-L-cysteine. ATP + N-((R)-Pantothenoyl)-L-cysteine <=> ADP + (R)-4'-Phosphopantothenoyl-L-cysteine (R04391, EC 2.7.1.33). Catalysed by type I pantothenate kinase: B842_04410.

This pathway is Pantothenate and CoA biosynthesis - Corynebacterium humireducens.
KEGG pathway chm00770
Class: Metabolism > Metabolism of cofactors and vitamins

Modules complete in this genome:
* Valine/isoleucine biosynthesis, pyruvate => valine / 2-oxobutanoate => isoleucine (M00019)
* Pantothenate biosynthesis, valine/L-aspartate => pantothenate (M00119)
* Coenzyme A biosynthesis, pantothenate => CoA (M00120)
